# Cell wall organisation > pectin > rhamnogalacturonan I > modification and degradation

Organism: Musa acuminata
Source: MapMan bin assignment (PLAZA 5.0)

Cell wall organisation > pectin > rhamnogalacturonan I > modification and degradation > rhamnogalacturonan-I galactose oxidase (RUBY) (3):
Ma01_g03410, Ma07_g10030, Ma06_g06850

Cell wall organisation > pectin > rhamnogalacturonan I > modification and degradation > rhamnogalacturonan-I O-acetyltransferase (TBL) (2):
Ma08_g00370, Ma06_g25060

Cell wall organisation > pectin > rhamnogalacturonan I > modification and degradation > beta-galactosidase (BGAL) (24):
Ma00_g02660, Ma01_g08280, Ma01_g19650, Ma02_g18550, Ma02_g23070, Ma02_g23670, Ma04_g05170, Ma04_g06620, Ma04_g13600, Ma04_g27470, Ma04_g28640, Ma04_g32530, Ma04_g32540, Ma04_g32620, Ma05_g09350, Ma05_g11640, Ma05_g11660, Ma06_g02610, Ma06_g37720, Ma07_g08770, Ma07_g08780, Ma07_g08790, Ma07_g08800, Ma09_g22100

Cell wall organisation > pectin > rhamnogalacturonan I > modification and degradation > alpha-L-arabinofuranosidase activities (16):
Ma03_g04240, Ma08_g24700, Ma05_g29980, Ma06_g37220, Ma03_g04250, Ma11_g12590, Ma09_g25370, Ma06_g22940, Ma05_g25760, Ma11_g12510, Ma03_g04280, Ma04_g21470, Ma03_g04260, Ma03_g04270, Ma05_g11920, Ma06_g04440

Cell wall organisation > pectin > rhamnogalacturonan I > modification and degradation > glycosyltransferase (MUCI70) (3):
Ma07_g26380, Ma04_g10420, Ma04_g02650

Identifier: 21.3.2.2
Parent bin: Cell wall organisation > pectin > rhamnogalacturonan I
Child terms with annotated genes: Cell wall organisation > pectin > rhamnogalacturonan I > modification and degradation > rhamnogalacturonan-I galactose oxidase (RUBY) (3); Cell wall organisation > pectin > rhamnogalacturonan I > modification and degradation > rhamnogalacturonan-I O-acetyltransferase (TBL) (2); Cell wall organisation > pectin > rhamnogalacturonan I > modification and degradation > beta-galactosidase (BGAL) (24); Cell wall organisation > pectin > rhamnogalacturonan I > modification and degradation > alpha-L-arabinofuranosidase activities (16); Cell wall organisation > pectin > rhamnogalacturonan I > modification and degradation > glycosyltransferase (MUCI70) (3)
